Vitamin B6 metabolism - Faecalitalea cylindroides
KEGG pathway euc00750
Organism: Faecalitalea cylindroides (Prokaryotes > Bacteria > other Bacillota > Faecalitalea)
Genes are placed on KEGG's reference pathway by orthology. The organism may not use every step.
Class: Metabolism > Metabolism of cofactors and vitamins

[Reactions]
2-Oxo-3-hydroxy-4-phosphobutanoate <=> O-Phospho-4-hydroxy-L-threonine. O-Phospho-4-hydroxy-L-threonine + 2-Oxoglutarate <=> 2-Oxo-3-hydroxy-4-phosphobutanoate + L-Glutamate (R05085, EC 2.6.1.52). Catalysed by phosphoserine aminotransferase: EC1_15870.
O-Phospho-4-hydroxy-L-threonine => 4-Hydroxy-L-threonine. O-Phospho-4-hydroxy-L-threonine + H2O <=> 4-Hydroxy-L-threonine + Orthophosphate (R05086, EC 4.2.3.1). Catalysed by threonine synthase: EC1_19520.
